A KEGG organism pathway
Organism: Rouxiella sp. WC2420 (Prokaryotes > Bacteria > Enterobacteria > Rouxiella)
The steps and any description are KEGG's general ones. This genome's genes are matched to them by orthology.
Only part of this genome's gene assignments is listed here.

Reactions
- dTDP-glucose => dTDP-4-oxo-6-deoxy-D-glucose. dTDP-glucose <=> dTDP-4-oxo-6-deoxy-D-glucose + H2O (R06513, EC 4.2.1.46). Catalysed by dTDP-glucose 4,6-dehydratase: rfbB (AB3G37_09915).

Name of this pathway: Acarbose and validamycin biosynthesis - Rouxiella sp. WC2420
KEGG pathway rou00525
Class: Metabolism > Biosynthesis of other secondary metabolites
